One subsystem of EMBL GEMs Arenimonas oryziterrae DSM 21050 YC6267, a genome-scale metabolic model of Arenimonas oryziterrae DSM 21050 YC6267: 10 reactions and 12 genes.
The model file names no subsystems; reactions are grouped by the subsystem or pathway that their identifiers have in BiGG, VMH, KEGG or MetaCyc, so a group may be only a fragment of its pathway.

reaction | equation | compartment | EC | gene rule | PMID
Oxoglutarate dehydrogenase (dihydrolipoamide S-succinyltransferase) | CoA + S Succinyldihydrolipoamide → Succinyl-CoA + Dihydrolipoamide | cytosol | 2.3.1.61 | WP_022968834.1 | -
Succinyl-CoA synthetase (ADP-forming) | ATP + CoA + Succinate ⇌ ADP + Phosphate + Succinyl-CoA | cytosol | 6.2.1.5 | WP_022970071.1 and WP_022970072.1 | -
Fumarase | Fumarate + H2O ⇌ L-Malate | cytosol | 4.2.1.2 | WP_022968829.1 or WP_022969903.1 | -
Malate dehydrogenase | L-Malate + NAD+ ⇌ H+ + NADH + Oxaloacetate | cytosol | 1.1.1.37 | WP_022968148.1 | -
Citrate synthase | Acetyl-CoA + H2O + Oxaloacetate → Citrate + CoA + H+ | cytosol | 2.3.3.3 | WP_022968467.1 | -
Aconitase | Citrate ⇌ Isocitrate | cytosol | 4.2.1.3 | WP_022968673.1 | -
Aconitase (half-reaction B, Isocitrate hydro-lyase) | Cis-Aconitate + H2O ⇌ Isocitrate | cytosol | 4.2.1.3 | WP_022968673.1 | -
Isocitrate dehydrogenase (NADP) | Isocitrate + NADP+ ⇌ 2-Oxoglutarate + CO2 + NADPH | cytosol | 1.1.1.42 | WP_022969715.1 | -
2-Oxogluterate dehydrogenase | 2-Oxoglutarate + CoA + NAD+ → CO2 + NADH + Succinyl-CoA | cytosol | 2.3.1.61 | (WP_022968833.1 and WP_022968834.1 and WP_022968835.1) or (WP_022968833.1 and WP_022968834.1 and WP_022970202.1) | -
Aconitase (half-reaction A, Citrate hydro-lyase) | Citrate ⇌ Cis-Aconitate + H2O | cytosol | 4.2.1.3 | WP_022968673.1 | -

Genes: WP_022968673.1, WP_022968834.1, WP_022968833.1, WP_022968835.1, WP_022970202.1, WP_022968467.1, WP_022968829.1, WP_022969903.1, WP_022969715.1, WP_022968148.1, WP_022970071.1, WP_022970072.1

Subsystem: Citric Acid Cycle